# Fructose and mannose metabolism - Gimesia maris
KEGG pathway gmr00051
Organism: Gimesia maris (Prokaryotes > Bacteria > Planctomycetota > Gimesia)
Projected from a reference pathway through KEGG orthologs, so not all of it need apply to this organism.
Class: Metabolism > Carbohydrate metabolism

[GDP-Man biosynthesis, Fru-6P => GDP-Man (module M01000, complete in this genome)]
1. D-Fructose 6-phosphate <=> D-Mannose 6-phosphate. D-Mannose 6-phosphate <=> D-Fructose 6-phosphate (R00772, EC 5.3.1.8). Catalysed by mannose-6-phosphate isomerase: yvyI (GmarT_21580).
2. D-Mannose 6-phosphate <=> D-Mannose 1-phosphate (R01818, EC 5.4.2.8). Catalysed by phosphomannomutase: algC_1 (GmarT_29270), algC_2 (GmarT_44630).
3. D-Mannose 1-phosphate => GDP-mannose. GTP + D-Mannose 1-phosphate <=> Diphosphate + GDP-mannose (R00885, EC 2.7.7.13). Catalysed by mannose-1-phosphate guanylyltransferase: manC (GmarT_36060).

[Further reactions]
- GDP-mannose => GDP-4-dehydro-6-deoxy-D-mannose. GDP-mannose <=> GDP-4-dehydro-6-deoxy-D-mannose + H2O (R00888, EC 4.2.1.47). Catalysed by GDPmannose 4,6-dehydratase: gmd (GmarT_31450).
- D-Fructose => D-Fructose 6-phosphate. ATP + D-Fructose <=> ADP + D-Fructose 6-phosphate (R00760, EC 2.7.1.4). Catalysed by fructokinase: kdgK_1 (GmarT_03990).
- D-Fructose 6-phosphate => D-Fructose 1,6-bisphosphate. ATP + D-Fructose 6-phosphate <=> ADP + D-Fructose 1,6-bisphosphate (R00756, EC 2.7.1.11). Catalysed by ATP-dependent phosphofructokinase / diphosphate-dependent phosphofructokinase: pfp (GmarT_03490), pfkA1 (GmarT_23150), pfkA (GmarT_30020).
- D-Fructose 6-phosphate <=> D-Fructose 1,6-bisphosphate. Diphosphate + D-Fructose 6-phosphate <=> Orthophosphate + D-Fructose 1,6-bisphosphate (R00764, EC 2.7.1.90). Catalysed by ATP-dependent phosphofructokinase / diphosphate-dependent phosphofructokinase: pfp, pfkA1, pfkA.
- D-Fructose 1,6-bisphosphate <=> D-Glyceraldehyde 3-phosphate. D-Fructose 1,6-bisphosphate <=> Glycerone phosphate + D-Glyceraldehyde 3-phosphate (R01068, EC 4.1.2.13). Catalysed by fructose-bisphosphate aldolase, class I: GmarT_42680; fructose-bisphosphate aldolase, class II: fba (GmarT_10280).
- D-Glyceraldehyde 3-phosphate <=> Glycerone phosphate (R01015, EC 5.3.1.1). Catalysed by triosephosphate isomerase (TIM): GmarT_20920.
- D-Fructose 1-phosphate <=> Glycerone phosphate + D-Glyceraldehyde (R02568, EC 4.1.2.13). Catalysed by fructose-bisphosphate aldolase, class I: GmarT_42680; fructose-bisphosphate aldolase, class II: fba.
- (Alginate)n <=> Oligouronide with 4-deoxy-alpha-L-erythro-hex-4-enopyranuronosyl group (R03706, EC 4.2.2.3). Catalysed by poly(beta-D-mannuronate) lyase: cslB (GmarT_37570).
- 2-(alpha-D-Mannosyl)-3-phosphoglycerate => 2-O-(alpha-D-Mannosyl)-D-glycerate. 2-(alpha-D-Mannosyl)-3-phosphoglycerate + H2O <=> 2-O-(alpha-D-Mannosyl)-D-glycerate + Orthophosphate (R05790, EC 3.1.3.70). Catalysed by mannosyl-3-phosphoglycerate phosphatase: gpgP (GmarT_14940).
- L-Rhamnulose => L-Rhamnulose 1-phosphate. ATP + L-Rhamnulose <=> ADP + L-Rhamnulose 1-phosphate (R03014, EC 2.7.1.5). Catalysed by rhamnulokinase: rhaB (GmarT_34980).
- L-Rhamnonate => 2-Dehydro-3-deoxy-L-rhamnonate. L-Rhamnonate <=> 2-Dehydro-3-deoxy-L-rhamnonate + H2O (R03774, EC 4.2.1.90). Catalysed by L-rhamnonate dehydratase: rhmD_2 (GmarT_39090).
- D-Sorbitol <=> D-Fructose. D-Sorbitol + NAD+ <=> D-Fructose + NADH + H+ (R00875, EC 1.1.1.14). Catalysed by L-iditol 2-dehydrogenase: GmarT_59240.
- alpha-D-Glucose <=> D-Fructose (R00878, EC 5.3.1.5). Catalysed by xylose isomerase: xylA (GmarT_44560).
- L-Fuculose 1-phosphate => (S)-Lactaldehyde + Glycerone phosphate. L-Fuculose 1-phosphate <=> Glycerone phosphate + (S)-Lactaldehyde (R02262, EC 4.1.2.17). Catalysed by L-fuculose-phosphate aldolase: mtnB (GmarT_51050).
- D-Allose 6-phosphate <=> D-Allulose 6-phosphate (R09030, EC 5.3.1.6). Catalysed by ribose 5-phosphate isomerase B: rpiB (GmarT_07360), ywlF (GmarT_12060).
- L-Fucono-1,5-lactone => L-Fuconate. L-Fucono-1,5-lactone + H2O <=> L-Fuconate (R10689, EC 3.1.1.120). Catalysed by L-fucono-1,5-lactonase: GmarT_43840.
- Mannitol <=> D-Fructose. Mannitol + NAD+ <=> D-Fructose + NADH + H+ (R00868, EC 1.1.1.67). Catalysed by mannitol 2-dehydrogenase: mtlK (GmarT_29650).

[Modules complete in this genome]
- GDP-Man biosynthesis, Fru-6P => GDP-Man (M01000)
